FMN biosynthesis in Solimonas fluminis

Class: Cofactor biosynthesis. Proteins placed by automatic annotation (unreviewed entries).

Sub-pathway: FMN from riboflavin (ATP route)
Step 1 of 1: riboflavin kinase (EC 2.7.1.26); FAD synthase (EC 2.7.7.2). Genes: C3942_19540 (A0A2S5TBS3)
  riboflavin + ATP = FMN + ADP + H(+) [RHEA:14357]
  FMN + ATP + H(+) = FAD + diphosphate [RHEA:17237]
